# Lipid metabolism > glycerolipid biosynthesis > diacylglycerol > phosphatidate phosphatase (LPP-gamma)

Organism: Zostera marina
Source: MapMan bin assignment (PLAZA 5.0)

Genes assigned to this bin (1):
- Zosma01g18550

Identifier: 5.2.2.3
Parent bin: Lipid metabolism > glycerolipid biosynthesis > diacylglycerol
